# Terpenoid backbone biosynthesis - Streptomyces tsukubensis
KEGG pathway stsu00900
Organism: Streptomyces tsukubensis (Prokaryotes > Bacteria > Actinomycetota > Streptomyces)
The steps and any description are KEGG's general ones. This genome's genes are matched to them by orthology.
Class: Metabolism > Metabolism of terpenoids and polyketides

Terpenoids, also known as isoprenoids, are a large class of natural products consisting of isoprene (C5) units. There are two biosynthetic pathways, the mevalonate pathway and the non-mevalonate pathway or the MEP/DOXP pathway, for the terpenoid building blocks: isopentenyl diphosphate (IPP) and dimethylallyl diphosphate (DMAPP). The action of prenyltransferases then generates higher-order building blocks: geranyl diphosphate (GPP), farsenyl diphosphate (FPP), and geranylgeranyl diphosphate (GGPP), which are the precursors of monoterpenoids (C10), sesquiterpenoids (C15), and diterpenoids (C20), respectively. Condensation of these building blocks gives rise to the precursors of sterols (C30) and carotenoids (C40). The MEP/DOXP pathway is absent in higher animals and fungi, but in green plants the MEP/DOXP and mevalonate pathways co-exist in separate cellular compartments. The MEP/DOXP pathway, operating in the plastids, is responsible for the formation of essential oil monoterpenes and linalyl acetate, some sesquiterpenes, diterpenes, and carotenoids and phytol. The mevalonate pathway, operating in the cytosol, gives rise to triterpenes, sterols, and most sesquiterpenes.

C5 isoprenoid biosynthesis, non-mevalonate pathway (module M00096, complete in this genome):
1) D-Glyceraldehyde 3-phosphate + Pyruvate <=> 1-Deoxy-D-xylulose 5-phosphate. Pyruvate + D-Glyceraldehyde 3-phosphate <=> 1-Deoxy-D-xylulose 5-phosphate + CO2 (R05636, EC 2.2.1.7). Catalysed by 1-deoxy-D-xylulose-5-phosphate synthase: B7R87_27415, B7R87_08785.
2) 1-Deoxy-D-xylulose 5-phosphate => 2-C-Methyl-D-erythritol 4-phosphate. 2-C-Methyl-D-erythritol 4-phosphate + NADP+ <=> 1-Deoxy-D-xylulose 5-phosphate + NADPH + H+ (R05688, EC 1.1.1.267). Catalysed by 1-deoxy-D-xylulose-5-phosphate reductoisomerase: B7R87_25320.
3) 2-C-Methyl-D-erythritol 4-phosphate => 4-(Cytidine 5'-diphospho)-2-C-methyl-D-erythritol. 2-C-Methyl-D-erythritol 4-phosphate + CTP <=> 4-(Cytidine 5'-diphospho)-2-C-methyl-D-erythritol + Diphosphate (R05633, EC 2.7.7.60). Catalysed by 2-C-methyl-D-erythritol 4-phosphate cytidylyltransferase: B7R87_14170.
4) 4-(Cytidine 5'-diphospho)-2-C-methyl-D-erythritol => 2-Phospho-4-(cytidine 5'-diphospho)-2-C-methyl-D-erythritol. 4-(Cytidine 5'-diphospho)-2-C-methyl-D-erythritol + ATP <=> 2-Phospho-4-(cytidine 5'-diphospho)-2-C-methyl-D-erythritol + ADP (R05634, EC 2.7.1.148). Catalysed by 4-diphosphocytidyl-2-C-methyl-D-erythritol kinase: B7R87_11980.
5) 2-Phospho-4-(cytidine 5'-diphospho)-2-C-methyl-D-erythritol => 2-C-Methyl-D-erythritol 2,4-cyclodiphosphate. 2-Phospho-4-(cytidine 5'-diphospho)-2-C-methyl-D-erythritol <=> 2-C-Methyl-D-erythritol 2,4-cyclodiphosphate + CMP (R05637, EC 4.6.1.12). Catalysed by 2-C-methyl-D-erythritol 2,4-cyclodiphosphate synthase: B7R87_14165.
6) 2-C-Methyl-D-erythritol 2,4-cyclodiphosphate => 1-Hydroxy-2-methyl-2-butenyl 4-diphosphate. 2-C-Methyl-D-erythritol 2,4-cyclodiphosphate + 2 Reduced ferredoxin <=> 1-Hydroxy-2-methyl-2-butenyl 4-diphosphate + H2O + 2 Oxidized ferredoxin (R08689, EC 1.17.7.1). Catalysed by (E)-4-hydroxy-3-methylbut-2-enyl-diphosphate synthase: B7R87_25330, B7R87_03920, B7R87_08790. Alternatively: 1-Hydroxy-2-methyl-2-butenyl 4-diphosphate + H2O + Oxidized flavodoxin <=> 2-C-Methyl-D-erythritol 2,4-cyclodiphosphate + Reduced flavodoxin (R10859, EC 1.17.7.3). Catalysed by (E)-4-hydroxy-3-methylbut-2-enyl-diphosphate synthase: B7R87_25330, B7R87_03920, B7R87_08790.
7) 1-Hydroxy-2-methyl-2-butenyl 4-diphosphate => Isopentenyl diphosphate. 1-Hydroxy-2-methyl-2-butenyl 4-diphosphate + 2 Reduced ferredoxin + 2 H+ <=> Isopentenyl diphosphate + 2 Oxidized ferredoxin + H2O (R05884, EC 1.17.7.4). Catalysed by 4-hydroxy-3-methylbut-2-en-1-yl diphosphate reductase: B7R87_22315, B7R87_08780.
8) Isopentenyl diphosphate <=> Dimethylallyl diphosphate (R01123, EC 5.3.3.2). Catalysed by isopentenyl-diphosphate Delta-isomerase: B7R87_29385.

C10-C20 isoprenoid biosynthesis, bacteria (module M00364, complete in this genome):
1) Dimethylallyl diphosphate + Isopentenyl diphosphate => Geranyl diphosphate. Dimethylallyl diphosphate + Isopentenyl diphosphate <=> Diphosphate + Geranyl diphosphate (R01658, EC 2.5.1.1). Catalysed by geranylgeranyl diphosphate synthase, type I: B7R87_23060, B7R87_29440, B7R87_30835, B7R87_03925, B7R87_08795, B7R87_12785.
2) Geranyl diphosphate + Isopentenyl diphosphate => trans,trans-Farnesyl diphosphate. Geranyl diphosphate + Isopentenyl diphosphate <=> Diphosphate + trans,trans-Farnesyl diphosphate (R02003, EC 2.5.1.10). Catalysed by geranylgeranyl diphosphate synthase, type I: B7R87_23060, B7R87_29440, B7R87_30835, B7R87_03925, B7R87_08795, B7R87_12785.
3) trans,trans-Farnesyl diphosphate + Isopentenyl diphosphate => Geranylgeranyl diphosphate. trans,trans-Farnesyl diphosphate + Isopentenyl diphosphate <=> Diphosphate + Geranylgeranyl diphosphate (R02061, EC 2.5.1.29). Catalysed by geranylgeranyl diphosphate synthase, type I: B7R87_23060, B7R87_29440, B7R87_30835, B7R87_03925, B7R87_08795, B7R87_12785.

Further reactions:
  Acetyl-CoA <=> Acetoacetyl-CoA. 2 Acetyl-CoA <=> CoA + Acetoacetyl-CoA (R00238, EC 2.3.1.9). Catalysed by acetyl-CoA C-acetyltransferase: B7R87_23700, B7R87_29285, B7R87_32670, B7R87_06685, B7R87_08355, B7R87_11640.
  trans-Anhydromevalonate 5-phosphate => Isopentenyl phosphate. trans-Anhydromevalonate 5-phosphate <=> Isopentenyl phosphate + CO2 (R12895, EC 4.1.1.126). Catalysed by flavin prenyltransferase: B7R87_19625, B7R87_11240.
  Geranyl diphosphate + Isopentenyl diphosphate => 2-cis,6-trans-Farnesyl diphosphate. Geranyl diphosphate + Isopentenyl diphosphate <=> 2-cis,6-trans-Farnesyl diphosphate + Diphosphate (R08528, EC 2.5.1.68). Catalysed by short-chain Z-isoprenyl diphosphate synthase: B7R87_22165.
  1-Hydroxy-2-methyl-2-butenyl 4-diphosphate => Dimethylallyl diphosphate. Dimethylallyl diphosphate + 2 Oxidized ferredoxin + H2O <=> 1-Hydroxy-2-methyl-2-butenyl 4-diphosphate + 2 Reduced ferredoxin + 2 H+ (R08210, EC 1.17.7.4). Catalysed by 4-hydroxy-3-methylbut-2-en-1-yl diphosphate reductase: B7R87_22315, B7R87_08780.
  trans,trans-Farnesyl diphosphate => di-trans,poly-cis-Undecaprenyl diphosphate. trans,trans-Farnesyl diphosphate + 8 Isopentenyl diphosphate <=> di-trans,poly-cis-Undecaprenyl diphosphate + 8 Diphosphate (R06447, EC 2.5.1.31). Catalysed by undecaprenyl diphosphate synthase: B7R87_08960.

Compounds on the reference map, across all species:
Pyruvate; Acetyl-CoA; D-Glyceraldehyde 3-phosphate; Isopentenyl diphosphate; Dimethylallyl diphosphate; Acetoacetyl-CoA; Geranyl diphosphate; Geranylgeranyl diphosphate; (S)-3-Hydroxy-3-methylglutaryl-CoA; (R)-Mevalonate; trans,trans-Farnesyl diphosphate; (R)-5-Phosphomevalonate; (2E,6E)-Farnesol; (R)-5-Diphosphomevalonate; all-trans-Hexaprenyl diphosphate; cis-1,4-Polyisoprene; 2-trans,6-trans-Farnesal; all-trans-Nonaprenyl diphosphate; all-trans-Octaprenyl diphosphate; all-trans-Heptaprenyl diphosphate; Protein C-terminal S-farnesyl-L-cysteine; di-trans,poly-cis-Undecaprenyl diphosphate; Protein C-terminal S-farnesyl-L-cysteine methyl ester; Phytyl diphosphate; ditrans,polycis-Polyprenyl diphosphate; Polyprenol; 2-C-Methyl-D-erythritol 4-phosphate; 4-(Cytidine 5'-diphospho)-2-C-methyl-D-erythritol; 2-Phospho-4-(cytidine 5'-diphospho)-2-C-methyl-D-erythritol; 1-Deoxy-D-xylulose 5-phosphate; 2-C-Methyl-D-erythritol 2,4-cyclodiphosphate; 1-Hydroxy-2-methyl-2-butenyl 4-diphosphate; Isoprene; 2-cis,6-trans-Farnesyl diphosphate; all-trans-Decaprenyl diphosphate; trans,octacis-Decaprenyl diphosphate; Farnesylcysteine; 2-cis,6-cis-Farnesyl diphosphate; tritrans,heptacis-Undecaprenyl diphosphate; trans,polycis-Polyprenyl diphosphate; S-Farnesyl protein; trans,trans-Farnesyl phosphate; Isopentenyl phosphate; (R)-Mevalonate 3-phosphate; (R)-Mevalonate 3,5-bisphosphate; trans-Anhydromevalonate 5-phosphate

Modules complete in this genome:
  C10-C20 isoprenoid biosynthesis, bacteria (M00364)
  C10-C20 isoprenoid biosynthesis, archaea (M00365)
  C5 isoprenoid biosynthesis, non-mevalonate pathway (M00096)

Related pathways:
  Glycolysis / Gluconeogenesis; Ubiquinone and other terpenoid-quinone biosynthesis; Cysteine and methionine metabolism; Carotenoid biosynthesis; Sesquiterpenoid and triterpenoid biosynthesis
